Carbohydrate-active enzymes of one genome, by CAZy family (JGI protein ids).
Glycoside Hydrolases (GH) in 91 proteins; GlycosylTransferases (GT) in 47 proteins; Polysaccharide Lyases (PL) in 3 proteins; Carbohydrate Esterases (CE) in 11 proteins; Auxiliary Activitys (AA) in 15 proteins; Carbohydrate-Binding Modules (CBM) in 10 proteins

GH1 (1): 16495
GH2 (1): 295600
GH3 (3): 255780; 278643; 291311
GH5 (12): 258000; 220103; 287570; 141314; 161792; 266987; 227014; 267361; 253382; 224836; 259918; 253982
GH8 (1): 254809
GH9 (1): 232168
GH13 (2): 245995; 277823
GH13+GH133 (1): 257543
GH15 (2): 280615; 269352
GH16 (10): 258043; 5301; 224861; 296581; 219220; 3466; 293789; 279381; 65151; 223069
GH17 (2): 253441; 277846
GH18 (5): 296666; 267284; 266821; 258945; 230073
GH20 (2): 245087; 257735
GH25 (1): 260204
GH27 (1): 60457
GH27+CBM35 (1): 279709
GH28 (1): 258260
GH30 (3): 268834; 257112; 294884
GH31 (3): 255522; 51723; 273768
GH32 (2): 24519; 295102
GH35 (1): 224942
GH36 (1): 274470
GH37 (1): 254497
GH38 (1): 225075
GH42 (1): 272485
GH43 (4): 269653; 286145; 275041; 102305
GH45 (1): 259301
GH47 (2): 257307; 261253
GH51 (1): 267864
GH63 (1): 268238
GH65+CBMnc (1): 218789
GH79 (3): 262109; 258350; 4743
GH85 (1): 292460
GH92 (2): 265073; 265832
GH125 (1): 258546
GH128 (4): 274803; 266124; 146109; 209372
GH184 (1): 269754
GHnc (5): 12587; 266731; 264262; 99626; 270642
GT1 (5): 221440; 254854; 294154; 229749; 260385
GT2 (11): 144577; 174746; 285584; 219286; 185596; 207577; 231194; 186621; 267190; 140271; 257888
GT3 (1): 260352
GT4 (4): 245228; 261034; 259517; 254209
GT8 (2): 253270; 256063
GT15 (1): 253840
GT17 (1): 283465
GT20 (2): 256247; 220925
GT21 (1): 285185
GT22 (4): 238618; 258031; 272876; 239754
GT24 (1): 249430
GT31 (2): 273342; 258377
GT32 (2): 235193; 237151
GT33 (1): 232879
GT39 (1): 273453
GT41 (1): 258520
GT50 (1): 252756
GT57 (2): 223484; 268252
GT58 (1): 272218
GT59 (1): 251862
GT66 (1): 256554
GT76 (1): 293719
PL14 (1): 246527
PL35 (1): 259936
PL38 (1): 258390
CE4 (10): 242915; 268000; 73314; 234983; 4150; 219887; 222816; 256923; 69753; 154205
CEnc (1): 266770
AA1 (3): 256973; 253645; 268726
AA2 (2): 253873; 258047
AA3 (6): 293469; 268392; 154293; 262743; 241748; 68059
AA5 (3): 244118; 220877; 232475
AA6 (1): 254970
CBM18+GH16 (2): 277135; 233200
CBM21 (1): 263333
CBM48 (1): 271904
CBM48+GH13 (1): 221665
CBM50 (2): 255477; 224435
CBM50+CBM50+CBM50+CBM50+CBM50 (1): 252680

This is Tilletiaria anomala UBC 951 v1 (Tilan2).